Protoporphyrin-IX biosynthesis in Halorubrum halodurans

Class: Porphyrin-containing compound metabolism. Proteins placed by automatic annotation (unreviewed entries).

Sub-pathway: 5-aminolevulinate from L-glutamyl-tRNA(Glu)
Step 1 of 2: glutamyl-tRNA reductase (EC 1.2.1.70). Genes: hemA (DJ70_10255, A0A256IHS4)
  (S)-4-amino-5-oxopentanoate + tRNA(Glu) + NADP(+) = L-glutamyl-tRNA(Glu) + NADPH + H(+) [RHEA:12344]
Step 2 of 2: glutamate-1-semialdehyde 2,1-aminomutase (EC 5.4.3.8). Genes: hemL (DJ70_16455, A0A256IA44)
  (S)-4-amino-5-oxopentanoate = 5-aminolevulinate [RHEA:14265]

Sub-pathway: coproporphyrinogen-III from 5-aminolevulinate
Step 1 of 4: porphobilinogen synthase (EC 4.2.1.24). Genes: DJ70_03220 (A0A256IPD7)
  2 5-aminolevulinate = porphobilinogen + 2 H2O + H(+) [RHEA:24064]
